Biotin metabolism - Companilactobacillus farciminis
KEGG pathway lfm00780
Organism: Companilactobacillus farciminis (Prokaryotes > Bacteria > Bacilli > Companilactobacillus)
Projected from a reference pathway through KEGG orthologs, so not all of it need apply to this organism.
Class: Metabolism > Metabolism of cofactors and vitamins

Biotin (vitamin H or vitamin B7) is the essential cofactor of biotin-dependent carboxylases, such as pyruvate carboxylase and acetyl-CoA carboxylase. Mammals cannot synthesize biotin, while in bacteria, fungi, and plants it is synthesized from pimelate thioester through different pathways. In E. coli and many organisms, pimelate thioester is derived from malonyl-ACP. The pathway starts with the methylation to malonyl-ACP methyl ester, followed by the fatty acid chain elongation cycle to form pimeloyl-ACP methyl ester, which is then demethylated to form pimeloyl-ACP. Pimeloyl-ACP is converted to biotin through the final four steps in the biotin bicyclic ring assembly, which are conserved among biotin-producing organisms. In B. subtilis, biotin is derived from pimeloyl-ACP formed by oxidative cleavage of long-chain acyl-ACPs. Some bacteria synthesize biotin from pimeloyl-CoA derived from pimelate. Biotin is covalently attached to biotin-dependent carboxylase by biotin protein ligase, also known as holocarboxylase synthase in mammals, to form an active holocarboxylase. After degradation of the biotinylated carboxylase into biocytin, it is further degraded by biotinidase to release free biotin, which is recycled in holocarboxylase synthesis. Biotin is catabolized by beta-oxidation of the valeric acid side chain or oxidation of sulfur in the heterocyclic ring.

Reactions:
* 3-Ketoglutaryl-[acp] methyl ester => 3-Hydroxyglutaryl-[acp] methyl ester. 3-Ketoglutaryl-[acp] methyl ester + NADPH + H+ <=> 3-Hydroxyglutaryl-[acp] methyl ester + NADP+ (R10116, EC 1.1.1.100). Catalysed by 3-oxoacyl-[acyl-carrier protein] reductase: LF20184_03665.
* 3-Ketopimeloyl-[acp] methyl ester => 3-Hydroxypimeloyl-[acp] methyl ester. 3-Ketopimeloyl-[acp] methyl ester + NADPH + H+ <=> 3-Hydroxypimeloyl-[acp] methyl ester + NADP+ (R10120, EC 1.1.1.100). Catalysed by 3-oxoacyl-[acyl-carrier protein] reductase: LF20184_03665.
* Biotin => Biotinyl-5'-AMP. ATP + Biotin <=> Diphosphate + Biotinyl-5'-AMP (R01074, EC 6.3.4.15). Catalysed by BirA family transcriptional regulator, biotin operon repressor / biotin---[acetyl-CoA-carboxylase] ligase: LF20184_10065.
* Biotinyl-5'-AMP => Holo-[carboxylase]. Biotinyl-5'-AMP + Apo-[carboxylase] <=> AMP + Holo-[carboxylase] (R05145, EC 6.3.4.15). Catalysed by BirA family transcriptional regulator, biotin operon repressor / biotin---[acetyl-CoA-carboxylase] ligase: LF20184_10065.
